AGORA2 Peptoniphilus timonensis JC401: Peptide metabolism
Organism: Peptoniphilus timonensis JC401
18 reactions and 7 genes.
Reactions are grouped by the subsystem they have in other AGORA2 strains.

1. Hydrolysis of L-alanyl-L-aspartate (ALAASP1c), EC 3.4.11.23
   L-alanyl-L-aspartate + H2O <-> L-alanine + L-aspartate  (cytoplasm)
   Genes: g.24182.CDS.651 or g.24182.CDS.1639 or g.24182.CDS.1624 or g.24182.CDS.385 or g.24182.CDS.336 or g.24182.CDS.805 or g.24182.CDS.1678

2. Hydrolysis of L-alanyl-L-glutamine (ALAGLN1c), EC 3.4.11.23
   L-alanyl-L-glutamine + H2O <-> L-alanine + L-glutamine  (cytoplasm)
   Genes: g.24182.CDS.651 or g.24182.CDS.1639 or g.24182.CDS.1624 or g.24182.CDS.385 or g.24182.CDS.336 or g.24182.CDS.1678 or g.24182.CDS.805

3. Hydrolysis of L-alanyl-L-glutamate (ALAGLU1c), EC 3.4.11.23
   L-alanyl-L-glutamate + H2O <-> L-alanine + L-glutamate  (cytoplasm)
   Genes: g.24182.CDS.651 or g.24182.CDS.1639 or g.24182.CDS.1624 or g.24182.CDS.385 or g.24182.CDS.336 or g.24182.CDS.1678 or g.24182.CDS.805

4. Hydrolysis of L-alanylglycine (ALAGLY1c), EC 3.4.11.23
   L-alanylglycine + H2O <-> L-alanine + Glycine  (cytoplasm)
   Genes: g.24182.CDS.651 or g.24182.CDS.1624 or g.24182.CDS.1639 or g.24182.CDS.336 or g.24182.CDS.385 or g.24182.CDS.805 or g.24182.CDS.1678

5. Hydrolysis of L-alanyl-L-histidine (ALAHIS1c), EC 3.4.11.23
   L-alanyl-L-histidine + H2O <-> L-alanine + L-histidine  (cytoplasm)
   Genes: g.24182.CDS.651 or g.24182.CDS.1639 or g.24182.CDS.1624 or g.24182.CDS.336 or g.24182.CDS.385 or g.24182.CDS.1678 or g.24182.CDS.805

6. Hydrolysis of L-alanyl-L-leucine (ALALEU1c), EC 3.4.11.23
   L-alanyl-L-leucine + H2O <-> L-alanine + L-leucine  (cytoplasm)
   Genes: g.24182.CDS.651 or g.24182.CDS.1624 or g.24182.CDS.1639 or g.24182.CDS.385 or g.24182.CDS.336 or g.24182.CDS.805 or g.24182.CDS.1678

7. Hydrolysis of L-alanyl-L-threonine (ALATHR1c), EC 3.4.11.23
   L-alanyl-L-threonine + H2O <-> L-alanine + L-threonine  (cytoplasm)
   Genes: g.24182.CDS.651 or g.24182.CDS.1639 or g.24182.CDS.1624 or g.24182.CDS.336 or g.24182.CDS.385 or g.24182.CDS.805 or g.24182.CDS.1678

8. Hydrolysis of L-methionyl-L-alanine (METALA1c), EC 3.4.11.23
   H2O + L-methionyl-L-alanine <-> L-alanine + L-methionine  (cytoplasm)
   Genes: g.24182.CDS.651 or g.24182.CDS.1639 or g.24182.CDS.1624 or g.24182.CDS.385 or g.24182.CDS.336 or g.24182.CDS.1678 or g.24182.CDS.805

9. Hydrolysis of Glycyl-L-methionine (GLYMET1c), EC 3.4.11.23
   Glycyl-L-methionine + H2O <-> Glycine + L-methionine  (cytoplasm)
   Genes: g.24182.CDS.651 or g.24182.CDS.1624 or g.24182.CDS.1639 or g.24182.CDS.336 or g.24182.CDS.385 or g.24182.CDS.805 or g.24182.CDS.1678

10. Hydrolysis of Glycyl-L-asparagine (GLYASN1c), EC 3.4.11.23
   Glycyl-L-asparagine + H2O <-> L-asparagine + Glycine  (cytoplasm)
   Genes: g.24182.CDS.651 or g.24182.CDS.1624 or g.24182.CDS.1639 or g.24182.CDS.336 or g.24182.CDS.385 or g.24182.CDS.1678 or g.24182.CDS.805

11. Hydrolysis of Glycyl-L-aspartate (GLYASP1c), EC 3.4.11.23
   Glycyl-L-aspartate + H2O <-> L-aspartate + Glycine  (cytoplasm)
   Genes: g.24182.CDS.651 or g.24182.CDS.1624 or g.24182.CDS.1639 or g.24182.CDS.336 or g.24182.CDS.385 or g.24182.CDS.805 or g.24182.CDS.1678

12. Hydrolysis of Glycyl-L-glutamine (GLYGLN1c), EC 3.4.11.23
   Glycyl-L-glutamine + H2O <-> L-glutamine + Glycine  (cytoplasm)
   Genes: g.24182.CDS.651 or g.24182.CDS.1639 or g.24182.CDS.1624 or g.24182.CDS.336 or g.24182.CDS.385 or g.24182.CDS.805 or g.24182.CDS.1678

13. Hydrolysis of Glycyl-L-glutamate (GLYGLU1c), EC 3.4.11.23
   Glycyl-L-glutamate + H2O <-> L-glutamate + Glycine  (cytoplasm)
   Genes: g.24182.CDS.651 or g.24182.CDS.1624 or g.24182.CDS.1639 or g.24182.CDS.336 or g.24182.CDS.385 or g.24182.CDS.805 or g.24182.CDS.1678

14. Hydrolysis of Glycylleucine (GLYLEUHYDROc), EC 3.4.11.2
   Glycylleucine + H2O <-> Glycine + L-leucine  (cytoplasm)
   Genes: g.24182.CDS.651 or g.24182.CDS.1624 or g.24182.CDS.1639 or g.24182.CDS.385 or g.24182.CDS.336 or g.24182.CDS.805 or g.24182.CDS.1678

15. Hydrolysis of Glycylphenylalanine (GLYPHEHYc), EC 3.4.11.2
   Glycylphenylalanine + H2O <-> Glycine + L-phenylalanine  (cytoplasm)
   Genes: g.24182.CDS.651 or g.24182.CDS.1624 or g.24182.CDS.1639 or g.24182.CDS.336 or g.24182.CDS.385 or g.24182.CDS.805 or g.24182.CDS.1678

16. Hydrolysis of Prolylglycine (GLYPROPRO1c), EC 3.4.13.18
   Glycylproline + H2O <-> Glycine + L-proline  (cytoplasm)
   Genes: g.24182.CDS.651 or g.24182.CDS.1639 or g.24182.CDS.1624 or g.24182.CDS.336 or g.24182.CDS.385 or g.24182.CDS.1678 or g.24182.CDS.805

17. Hydrolysis of Glycyl-L-tyrosine (GLYTYR1c), EC 3.4.11.23
   Glycyl-L-tyrosine + H2O <-> Glycine + L-tyrosine  (cytoplasm)
   Genes: g.24182.CDS.651 or g.24182.CDS.1624 or g.24182.CDS.1639 or g.24182.CDS.336 or g.24182.CDS.385 or g.24182.CDS.1678 or g.24182.CDS.805

18. Gly-Cys aminopeptidase (AMPTASEGC)
   Gly-Cys + H2O -> L-cysteine + Glycine  (cytoplasm)
   Genes: g.24182.CDS.651 or g.24182.CDS.1639 or g.24182.CDS.1624 or g.24182.CDS.336 or g.24182.CDS.385 or g.24182.CDS.805 or g.24182.CDS.1678

Genes: g.24182.CDS.651, g.24182.CDS.1639, g.24182.CDS.1624, g.24182.CDS.385, g.24182.CDS.336, g.24182.CDS.805, g.24182.CDS.1678